Pathway: ECM-receptor interaction - Paralichthys olivaceus (Japanese flounder)
KEGG pathway pov04512
Organism: Paralichthys olivaceus (Japanese flounder) (Eukaryotes > Animals > Fishes > other Teleostei)
The steps and any description are KEGG's general ones. This genome's genes are matched to them by orthology.
Class: Environmental Information Processing > Signaling molecules and interaction

[Interactions and regulation (reference wiring, genes placed by orthology)]
- col1a2 group (col1a2, col1a1b, col1a1a, col2a1b, col4a1, col4a2, col4a6, col4a5, col4a3, col4a4, col6a3, col6a4a, col6a1, col6a2, col9a1b, col9a3, col9a1a, col9a2, 109635214 [COL2A], 109640675 [COL4A], 109640684 [COL4A], 109631372 [COL6A], 109631595 [COL9A]) activates the complex of itgb1a/109643675 [ITGB1] + itga1.
- lamb1a group (lamb1a, lama1, lama4, lamb2l, lamb2, lamb3, lamb4, lamc2, lamc3, 109635980 [LAMA1_2]) activates the complex of itgb1a/109643675 [ITGB1] + itga1.
- col1a2 group activates the complex of itga2.2 + itgb1a/109643675 [ITGB1].
- lamb1a group activates the complex of itga2.2 + itgb1a/109643675 [ITGB1].
- fn1a/109624813 [FN1] activates the complex of itga8 + itgb1a/109643675 [ITGB1].
- vtnb/vtna activates the complex of itga8 + itgb1a/109643675 [ITGB1].
- tnca group (tnca, tnxba, tncb, tnn, tnr) activates the complex of itga8 + itgb1a/109643675 [ITGB1].
- The complex of npnta/109634743 [NPNT] + frem2b + fras1 activates the complex of itga8 + itgb1a/109643675 [ITGB1].
- vtnb/vtna activates the complex of itgav + itgb3/itgb3a.
- fn1a/109624813 [FN1] activates the complex of itgav + itgb3/itgb3a.
- vwf activates the complex of itgav + itgb3/itgb3a.
- col1a2 group activates cd44b.
- cd44b is linked to Hyaluronic acid via Hyaluronic acid.
- fn1a/109624813 [FN1] activates cd44b.
- lamb1a group activates cd44b.
- col1a2 group activates sdc4.
- fn1a/109624813 [FN1] activates sdc4.
- chad activates the complex of itga2.2 + itgb1a/109643675 [ITGB1].
- lamb1a group activates the complex of itga3b/109643275 [ITGA3] + itgb1a/109643675 [ITGB1].
- reln activates the complex of itga3b/109643275 [ITGA3] + itgb1a/109643675 [ITGB1].
- thbs1b group (thbs1b, thbs4b, thbs2a, comp, thbs4a, thbs3a, 109627896 [THBS1], 109626951 [THBS2S]) activates the complex of itga3b/109643275 [ITGA3] + itgb1a/109643675 [ITGB1].
- col1a2 group activates the complex of itga3b/109643275 [ITGA3] + itgb1a/109643675 [ITGB1].
- tnca group activates the complex of itga9 + itgb1a/109643675 [ITGB1].
- col1a2 group activates the complex of itga9 + itgb1a/109643675 [ITGB1].
- lamb1a group activates the complex of itga9 + itgb1a/109643675 [ITGB1].
- tnca group activates the complex of itgav + itgb3/itgb3a.
- thbs1b group activates the complex of itgav + itgb3/itgb3a.
- vtnb/vtna activates itgb3/itgb3a.
- fn1a/109624813 [FN1] activates itgb3/itgb3a.
- vwf activates itgb3/itgb3a.
- thbs1b group activates itgb3/itgb3a.
- thbs1b group activates sdc4.
- tnca group activates sdc4.
- lamb1a group activates sv2 group (sv2, sv2ba, sv2ca, sv2a, 109626507 [SV2], 109638771 [SV2], 109640921 [SV2]).
- fn1a/109624813 [FN1] activates the complex of itga3b/109643275 [ITGA3] + itgb1a/109643675 [ITGB1].
- fn1a/109624813 [FN1] activates the complex of itga4 + itgb1a/109643675 [ITGB1].
- col1a2 group activates the complex of itga10 + itgb1a/109643675 [ITGB1].
- col1a2 group activates the complex of itga11a + itgb1a/109643675 [ITGB1].
- fn1a/109624813 [FN1] activates the complex of itgav + itgb1a/109643675 [ITGB1].
- vtnb/vtna activates the complex of itgav + 109640916 [ITGB5].
- fn1a/109624813 [FN1] activates the complex of itgb6 + itgav.
- thbs1b group activates cd36.
- vwf activates the complex of gp9 + gp1bb + 109641489 [GP1BA] + 109625432 [GP5].
- fn1a/109624813 [FN1] activates the complex of itga5/109628853 [ITGA5]/109643142 [ITGA5] + itgb1a/109643675 [ITGB1].
- lamb1a group activates the complex of itga6a/109633604 [ITGA6]/109642955 [ITGA6] + itgb1a/109643675 [ITGB1].
- vtnb/vtna activates the complex of itgav + itgb1a/109643675 [ITGB1].
- tnca group activates the complex of itgb6 + itgav.
- col1a2 group activates the complex of itgb8 + itgav.
- fn1a/109624813 [FN1] activates the complex of itgb8 + itgav.
- lamb1a group activates the complex of itgb8 + itgav.
- lamb1a group activates dag1/109635223 [DAG1].
- agrn activates dag1/109635223 [DAG1].
- hspg2 activates dag1/109635223 [DAG1].
- lamb1a group activates the complex of itga7 + itgb1a/109643675 [ITGB1].
- fn1a/109624813 [FN1] activates itga4.
- vtnb/vtna activates the complex of itgb8 + itgav.
- lamb1a group activates the complex of itgb4 + itga6a/109633604 [ITGA6]/109642955 [ITGA6].
- hmmr is linked to Hyaluronic acid via Hyaluronic acid.

[Genes]
- vwf (109624060): von Willebrand factor [K03900]
- thbs4b (109626438): thrombospondin-4-B-like [K04659]
- 109626951: thrombospondin-2-like [K04659]
- thbs2a (109636524): thrombospondin-2 isoform X1 [K04659]
- comp (109636694): cartilage oligomeric matrix protein [K04659]
- thbs4a (109638151): thrombospondin-4-B-like isoform X1 [K04659]
- thbs3a (109644293): thrombospondin-3a-like [K04659]
- lamb1a (109642034): laminin, beta 1 [K05636]
- 109635980: laminin subunit alpha-2-like [K05637]
- lama1 (109643078): laminin subunit alpha-1 [K05637]
- 109624813: fibronectin-like [K05717]
- fn1a (109631336): fibronectin-like [K05717]
- itgb1a (109629800): integrin beta-1 isoform X1 [K05719]
- 109643675: integrin beta-1-like isoform X1 [K05719]
- col1a2 (109631736): collagen alpha-2(I) chain [K06236]
- col1a1b (109640645): collagen alpha-1(I) chain-like isoform X1 [K06236]
- col1a1a (109641372): collagen alpha-1(I) chain-like [K06236]
- col4a1 (109631161): collagen alpha-1(IV) chain [K06237]
- col4a2 (109631176): collagen alpha-2(IV) chain isoform X1 [K06237]
- 109640675: collagen alpha-5(IV) chain-like [K06237]
- 109640684: collagen alpha-2(IV) chain-like [K06237]
- col4a6 (109641746): collagen alpha-6(IV) chain [K06237]
- col4a5 (109641747): collagen alpha-5(IV) chain [K06237]
- col4a3 (109643337): collagen alpha-5(IV) chain-like [K06237]
- col4a4 (109644150): collagen alpha-4(IV) chain-like [K06237]
- 109631372: collagen alpha-2(VI) chain-like isoform X1 [K06238]
- col6a3 (109637342): collagen alpha-3(VI) chain [K06238]
- col6a4a (109643189): collagen alpha-6(VI) chain [K06238]
- col6a1 (109644488): collagen alpha-1(VI) chain [K06238]
- col6a2 (109644990): collagen alpha-2(VI) chain isoform X1 [K06238]
- lama4 (109632364): laminin, alpha 4 [K06241]
- lamb2l (109630868): laminin, beta 2 [K06243]
- lamb2 (109630873): laminin, beta 2 [K06243]
- lamb3 (109640341): laminin, beta 3 [K06244]
- lamb4 (109643922): laminin, beta 4 [K06245]
- lamc2 (109645415): laminin, gamma 2 [K06246]
- lamc3 (109626500): laminin, gamma 3 [K06247]
- chad (109642857): chondroadherin [K06248]
- reln (109624586): reelin [K06249; EC 3.4.21.-]
- vtnb (109635841): vitronectin-like [K06251]
- vtna (109645485): vitronectin-like [K06251]
- tnca (109626386): tenascin-like isoform X1 [K06252]
- tnxba (109633027): tenascin-like [K06252]
- tncb (109633664): tenascin-like [K06252]
- tnn (109637524): tenascin-N [K06252]
- tnr (109638774): tenascin-R [K06252]
- agrn (109630798): agrin isoform X1 [K06254]
- hspg2 (109640818): basement membrane-specific heparan sulfate proteoglycan core protein [K06255]
- cd44b (109623984): CD44 antigen [K06256]
- sv2 (109624318): synaptic vesicle glycoprotein 2B-like [K06258]
- sv2ba (109624891): synaptic vesicle glycoprotein 2B-like [K06258]
- 109626507: synaptic vesicle glycoprotein 2C-like [K06258]
- sv2ca (109638183): synaptic vesicle glycoprotein 2C-like [K06258]
- 109638771: synaptic vesicle glycoprotein 2A-like [K06258]
- 109640921: synaptic vesicle glycoprotein 2B-like [K06258]
- sv2a (109641205): synaptic vesicle glycoprotein 2A-like isoform X1 [K06258]
- cd36 (109644727): platelet glycoprotein 4 [K06259]
- 109625432: platelet glycoprotein V [K06260]
- 109641489: platelet glycoprotein Ib alpha chain [K06261]
- gp1bb (109637099): platelet glycoprotein Ib beta chain [K06262]
- gp9 (109635174): platelet glycoprotein IX [K06263]
- 109635223: dystroglycan-like [K06265]
- dag1 (109642958): dystroglycan [K06265]
- hmmr (109628493): hyaluronan mediated motility receptor [K06267]
- itga1 (109626062): integrin alpha-1 [K06480]
- itga2.2 (109636955): integrin alpha-2 [K06481]
- itga3b (109626949): integrin alpha-3 [K06482]
- 109643275: integrin alpha-3-like [K06482]
- itga4 (109642334): integrin alpha-4 [K06483]
- 109628853: integrin alpha-5-like [K06484]
- 109643142: integrin alpha-5-like [K06484]
- itga5 (109643146): integrin alpha-5-like [K06484]
- itga6a (109631318): integrin alpha-6 isoform X1 [K06485]
- 109633604: integrin alpha-6-like [K06485]
- 109642955: integrin alpha-6-like isoform X1 [K06485]
- itgav (109640660): integrin alpha-V [K06487]
- itgb3 (109627018): integrin beta-3 isoform X1 [K06493]
- itgb3a (109634031): integrin beta-3-like [K06493]
- itgb4 (109627076): integrin beta-4 isoform X1 [K06525]
- itga7 (109635605): integrin alpha-7 isoform X1 [K06583]
- itga8 (109632983): LOW QUALITY PROTEIN: integrin alpha-8 [K06584]
- itga9 (109636101): integrin alpha-9 [K06585]
- itga10 (109633462): integrin alpha-10 [K06586]
- itga11a (109637203): integrin alpha-11 isoform X1 [K06587]
- 109640916: diacylglycerol kinase gamma-like [K06588]
- itgb6 (109624814): integrin beta-6 [K06589]
- itgb8 (109631547): integrin beta-8 [K06591]
- 109634743: nephronectin [K06824]
- npnta (109638374): nephronectin [K06824]
- 109631595: collagen alpha-3(IX) chain-like [K08131]
- col9a1b (109633472): collagen alpha-1(IX) chain isoform X1 [K08131]
- col9a3 (109635296): collagen alpha-3(IX) chain isoform X1 [K08131]
- col9a1a (109641847): collagen alpha-1(IX) chain-like [K08131]
- col9a2 (109645367): collagen alpha-2(IX) chain [K08131]
- sdc4 (109641808): syndecan-4-like isoform X1 [K16338]
- 109627896: thrombospondin-1-like [K16857]
- thbs1b (109636170): thrombospondin-1-like [K16857]
- 109635214: collagen alpha-1(II) chain-like isoform X1 [K19719]
- col2a1b (109635387): collagen alpha-1(II) chain [K19719]
- fras1 (109645130): extracelluar matrix protein FRAS1 [K23379]
- frem2b (109630289): FRAS1-related extracellular matrix protein 2-like [K23380]
